# Protein biosynthesis > translation initiation > mRNA loading > eIF-iso4F unwinding complex > component eIF-iso4G

Organism: Zea mays
Source: MapMan bin assignment (MapMan store resource 537)

Genes assigned to this bin (2):
- LOC103646262 (eukaryotic translation initiation factor)
- LOC100382039 (uncharacterized LOC100382039)

Identifier: 17.3.2.4.2
Parent bin: Protein biosynthesis > translation initiation > mRNA loading > eIF-iso4F unwinding complex
